# Actinobacillus equuli subsp. haemolyticus 3282

Carbohydrate-active enzymes of this genome, by CAZy family (locus or protein name [GenBank protein]).
Taxonomy ID: 202948
Lineage: cellular organisms; Bacteria; Pseudomonadati; Pseudomonadota; Gammaproteobacteria; Pasteurellales; Pasteurellaceae; Actinobacillus; Actinobacillus equuli
Glycoside Hydrolases (GH) in 21 proteins; GlycosylTransferases (GT) in 45 proteins; Carbohydrate Esterases (CE) in 3 proteins; Carbohydrate-Binding Modules (CBM) in 8 proteins

GH1 (1): NYR80_08035 [WGE72881.1]
GH2 (1): NYR80_01495 [WGE73706.1]
GH3 (1): NYR80_05570 (NagZ) [WGE72417.1]
GH13 (1): NYR80_06610 (TreC) [WGE72613.1]
GH19 (2): NYR80_04455 [WGE74255.1]; NYR80_04405 (fragment) [WGE74245.1]
GH20 (1): NYR80_05495 [WGE72403.1]
GH23 (3): NYR80_03690 [WGE74109.1]; NYR80_09880 (MltC) [WGE73219.1]; NYR80_10675 (MltF) [WGE73363.1]
GH32 (1): NYR80_06955 [WGE72681.1]
GH36 (1): NYR80_05370 [WGE72378.1]
GH43+CBM91 (1): NYR80_07905 [WGE72859.1]
GH77 (1): NYR80_00505 (MalQ) [WGE73519.1]
GH102 (1): NYR80_04375 (MltA) [WGE74241.1]
GH103 (1): NYR80_03510 [WGE74074.1]
GHnc (2): NYR80_04425 [WGE74249.1]; NYR80_08120 (MltG) [WGE72895.1]
GT2 (8): NYR80_07395 (PgaC) [WGE72759.1]; NYR80_01110 [WGE73636.1]; NYR80_08150 [WGE72901.1]; NYR80_06170 [WGE72530.1]; NYR80_10280 [WGE73295.1]; NYR80_01115 [WGE73637.1]; NYR80_02325 [WGE73858.1]; NYR80_10295 [WGE73298.1]
GT4 (2): NYR80_09770 [WGE73197.1]; NYR80_00140 [WGE73456.1]
GT5 (1): NYR80_02115 (GlgA) [WGE73820.1]
GT8 (4): NYR80_08855 [WGE73033.1]; NYR80_03700 [WGE74111.1]; NYR80_07935 [WGE72865.1]; NYR80_04590 [WGE74282.1]
GT9 (5): NYR80_10095 (RfaC) [WGE73258.1]; NYR80_01730 [WGE73747.1]; NYR80_05725 [WGE72447.1]; NYR80_10090 (WaaF) [WGE73257.1]; NYR80_02335 [WGE73860.1]
GT19 (1): NYR80_00035 (LpxB) [WGE73435.1]
GT25 (3): NYR80_01100 [WGE73634.1]; NYR80_01725 [WGE73746.1]; NYR80_06410 [WGE72577.1]
GT26 (1): NYR80_09575 (RffM) [WGE73171.1]
GT28 (1): NYR80_06825 (MurG) [WGE72655.1]
GT30 (1): NYR80_05675 (WaaA) [WGE72438.1]
GT32 (1): NYR80_07675 [WGE72813.1]
GT35 (2): NYR80_02120 [WGE73821.1]; NYR80_00545 (GlgP) [WGE73527.1]
GT41 (1): NYR80_08805 [WGE73023.1]
GT51 (3): NYR80_05800 [WGE72461.1]; NYR80_08080 (MrcB) [WGE72890.1]; NYR80_02890 (MtgA) [WGE73960.1]
GT52 (1): NYR80_01095 [WGE73633.1]
GT56 (1): NYR80_09565 [WGE73169.1]
GT80 (1): NYR80_08500 [WGE72968.1]
GT107+GT107 (1): NYR80_08795 [WGE73021.1]
GT111 (1): NYR80_10300 [WGE73299.1]
GT119 (2): NYR80_09055 (RodA) [WGE73069.1]; NYR80_06830 (FtsW) [WGE72656.1]
GT120 (1): NYR80_09570 (WzyE) [WGE73170.1]
GT121 (1): NYR80_05670 [WGE72437.1]
GT122 (1): NYR80_00145 [WGE73457.1]
GT129 (1): NYR80_01105 [WGE73635.1]
CE4+GH153 (1): NYR80_07400 (PgaB) [WGE72760.1]
CE9 (1): NYR80_09505 (NagA) [WGE73157.1]
CE11 (1): NYR80_06795 (LpxC) [WGE72649.1]
CBM13 (1): NYR80_07280 [WGE72736.1]
CBM48+GH13 (2): NYR80_02100 (GlgB) [WGE73817.1]; NYR80_02105 (GlgX) [WGE73818.1]
CBM50 (4): NYR80_10225 (LysM) [WGE73284.1]; NYR80_05700 [WGE72442.1]; NYR80_07350 [WGE72750.1]; NYR80_07360 [WGE72752.1]